Gut microbiome atlas model msp_0267: Phosphonate and phosphinate metabolism
Organism: unclassified Bacteroides (metagenomic species pangenome msp_0267)
4 reactions.
The model file names no subsystems; reactions are grouped by the subsystem or pathway that their identifiers have in BiGG, VMH, KEGG or MetaCyc, so a group may be only a fragment of its pathway.

1. Phosphonoacetate phosphonohydrolase, EC 3.11.1.2
   H2O + Fosfonet => Phosphate + Acetate  (cytosol)

2. Phosphoenolpyruvate 2,3-phosphonomutase, EC 5.4.2.9
   Phosphoenolpyruvate => H+ + 3-Phosphonopyruvate  (cytosol)

3. (2-Aminoethyl)phosphonate:pyruvate aminotransferase, EC 2.6.1.37
   Pyruvate + Ciliatine <=> L-Alanine + Phosphonoacetaldehyde  (cytosol)

4. acetyl-CoA:demethylphosphinothricin N-acetyltransferase, EC 2.3.1.-, 2.3.1.183
   Acetyl-CoA + Demethylphosphinothricin <=> CoA + N-Adpt  (cytosol)